Organism: Corchorus capsularis

Inferred computationally, by protein orthology, from the curated rice pathway; names of forms and residue numbers follow that pathway's proteins.

Steps in order:

Reaction 1: Aromatic-L-amino-acid decarboxylase
Equation: L-Trp → CO2 + tryptamine
Location: cytosol
Catalysed by: Tryptophan decarboxylase, aromatic-L-amino-acid decarboxylase activity (EC 4.1.1.28)
Where:
  L-Trp = L-tryptophan zwitterion
  Tryptophan decarboxylase = any of CCACVL1_06058, Homologues of Tryptophan decarboxylase (LOC_OS10G26110.1), CCACVL1_22631
  Homologues of Tryptophan decarboxylase (LOC_OS10G26110.1) = any of CCACVL1_24130, CCACVL1_10727, CCACVL1_24129
Leads to: step 2
Leads on, in another pathway, to: tryptamine+H2O+O2->ammonia+indole acetaldehyde+H2O2; tryptamine+O2+NADPH->N-hydroxyl-tryptamine+H2O+NADP+

Reaction 2: Strictosidine synthase
Equation: tryptamine + secologanin → strictosidine + H2O
Location: cytosol
Catalysed by: strictosidine synthase, strictosidine synthase activity (EC 3.5.99.13)
Where:
  strictosidine = 3alpha(S)-strictosidine
  strictosidine synthase = any of CCACVL1_06378, CCACVL1_02130, CCACVL1_29689, CCACVL1_20116, CCACVL1_20742

Participating genes (10): CCACVL1_02130, CCACVL1_06058, CCACVL1_06378, CCACVL1_10727, CCACVL1_20116, CCACVL1_20742, CCACVL1_22631, CCACVL1_24129, CCACVL1_24130, CCACVL1_29689

Name of the pathway: Secologanin and strictosidine biosynthesis
Plant Reactome R-CCP-1119438; GO: terpenoid biosynthetic process (GO:0016114)

Part of: Secondary metabolism